Pathway: Phenylalanine, tyrosine and tryptophan biosynthesis - Salinivibrio costicola
KEGG pathway scot00400
Organism: Salinivibrio costicola (Prokaryotes > Bacteria > other Gammaproteobacteria > Salinivibrio)
Genes are placed on KEGG's reference pathway by orthology. The organism may not use every step.
Class: Metabolism > Amino acid metabolism

Shikimate pathway, phosphoenolpyruvate + erythrose-4P => chorismate (module M00022, complete in this genome)
1) Phosphoenolpyruvate + D-Erythrose 4-phosphate => 2-Dehydro-3-deoxy-D-arabino-heptonate 7-phosphate. Phosphoenolpyruvate + D-Erythrose 4-phosphate + H2O <=> 2-Dehydro-3-deoxy-D-arabino-heptonate 7-phosphate + Orthophosphate (R01826, EC 2.5.1.54). Catalysed by 3-deoxy-7-phosphoheptulonate synthase: aroG (HBA18_14210), HBA18_03180, HBA18_07065; 3-deoxy-7-phosphoheptulonate synthase: aroF (HBA18_05620).
2) 2-Dehydro-3-deoxy-D-arabino-heptonate 7-phosphate => 3-Dehydroquinate. 2-Dehydro-3-deoxy-D-arabino-heptonate 7-phosphate <=> 3-Dehydroquinate + Orthophosphate (R03083, EC 4.2.3.4). Catalysed by 3-dehydroquinate synthase: aroB (HBA18_01130).
3) 3-Dehydroquinate <=> 3-Dehydroshikimate. 3-Dehydroquinate <=> 3-Dehydroshikimate + H2O (R03084, EC 4.2.1.10). Catalysed by 3-dehydroquinate dehydratase II: aroQ (HBA18_12535).
4) 3-Dehydroshikimate <=> Shikimate. Shikimate + NADP+ <=> 3-Dehydroshikimate + NADPH + H+ (R02413, EC 1.1.1.25). Catalysed by shikimate dehydrogenase: aroE (HBA18_13195).
5) Shikimate => Shikimate 3-phosphate. ATP + Shikimate <=> ADP + Shikimate 3-phosphate (R02412, EC 2.7.1.71). Catalysed by shikimate kinase: aroK (HBA18_01125).
6) Shikimate 3-phosphate <=> 5-O-(1-Carboxyvinyl)-3-phosphoshikimate. Phosphoenolpyruvate + Shikimate 3-phosphate <=> Orthophosphate + 5-O-(1-Carboxyvinyl)-3-phosphoshikimate (R03460, EC 2.5.1.19). Catalysed by 3-phosphoshikimate 1-carboxyvinyltransferase: aroA (HBA18_05300).
7) 5-O-(1-Carboxyvinyl)-3-phosphoshikimate => Chorismate. 5-O-(1-Carboxyvinyl)-3-phosphoshikimate <=> Chorismate + Orthophosphate (R01714, EC 4.2.3.5). Catalysed by chorismate synthase: aroC (HBA18_10035).

Tryptophan biosynthesis, chorismate => tryptophan (module M00023, complete in this genome)
1) Chorismate => Anthranilate. Chorismate + Ammonia <=> Anthranilate + Pyruvate + H2O (R00985, EC 4.1.3.27). Catalysed by anthranilate synthase component I: HBA18_05615; anthranilate synthase component II: HBA18_05610. Alternatively: Chorismate + L-Glutamine <=> Anthranilate + Pyruvate + L-Glutamate (R00986, EC 4.1.3.27). Catalysed by anthranilate synthase component I: HBA18_05615; anthranilate synthase component II: HBA18_05610.
2) Anthranilate <=> N-(5-Phospho-D-ribosyl)anthranilate. N-(5-Phospho-D-ribosyl)anthranilate + Diphosphate <=> Anthranilate + 5-Phospho-alpha-D-ribose 1-diphosphate (R01073, EC 2.4.2.18). Catalysed by anthranilate phosphoribosyltransferase: trpD (HBA18_05605).
3) N-(5-Phospho-D-ribosyl)anthranilate <=> 1-(2-Carboxyphenylamino)-1-deoxy-D-ribulose 5-phosphate (R03509, EC 5.3.1.24). Catalysed by indole-3-glycerol phosphate synthase / phosphoribosylanthranilate isomerase: trpCF (HBA18_05600).
4) 1-(2-Carboxyphenylamino)-1-deoxy-D-ribulose 5-phosphate <=> Indoleglycerol phosphate. 1-(2-Carboxyphenylamino)-1-deoxy-D-ribulose 5-phosphate <=> Indoleglycerol phosphate + CO2 + H2O (R03508, EC 4.1.1.48). Catalysed by indole-3-glycerol phosphate synthase / phosphoribosylanthranilate isomerase: trpCF.
5) Indoleglycerol phosphate <=> L-Tryptophan. L-Serine + Indoleglycerol phosphate <=> L-Tryptophan + D-Glyceraldehyde 3-phosphate + H2O (R02722, EC 4.2.1.20). Catalysed by tryptophan synthase alpha chain: trpA (HBA18_05590); tryptophan synthase beta chain: trpB (HBA18_05595).

Phenylalanine biosynthesis, chorismate => phenylpyruvate => phenylalanine (module M00024, complete in this genome)
1) Chorismate <=> Prephenate (R01715, EC 5.4.99.5). Catalysed by chorismate mutase / prephenate dehydratase: pheA (HBA18_03195); chorismate mutase / prephenate dehydrogenase: tyrA (HBA18_03185).
2) Prephenate => Phenylpyruvate. Prephenate <=> Phenylpyruvate + H2O + CO2 (R01373, EC 4.2.1.51). Catalysed by chorismate mutase / prephenate dehydratase: pheA.
3) Phenylpyruvate <=> L-Phenylalanine. L-Phenylalanine + 2-Oxoglutarate <=> Phenylpyruvate + L-Glutamate (R00694, EC 2.6.1.1, 2.6.1.57, 2.6.1.9). Catalysed by aspartate aminotransferase: HBA18_13925; histidinol-phosphate aminotransferase: HBA18_09095, HBA18_09365; aromatic-amino-acid transaminase: HBA18_07925.

Tyrosine biosynthesis, chorismate => HPP => tyrosine (module M00025, complete in this genome)
1) Chorismate <=> Prephenate. Reaction R01715 (pheA, tyrA), as in step 1 of module M00024.
2) Prephenate <=> 3-(4-Hydroxyphenyl)pyruvate. Prephenate + NAD+ <=> 3-(4-Hydroxyphenyl)pyruvate + CO2 + NADH + H+ (R01728, EC 1.3.1.12). Catalysed by chorismate mutase / prephenate dehydrogenase: tyrA.
3) 3-(4-Hydroxyphenyl)pyruvate <=> L-Tyrosine. L-Tyrosine + 2-Oxoglutarate <=> 3-(4-Hydroxyphenyl)pyruvate + L-Glutamate (R00734, EC 2.6.1.1, 2.6.1.57, 2.6.1.9). Catalysed by aspartate aminotransferase: HBA18_13925; histidinol-phosphate aminotransferase: HBA18_09095, HBA18_09365; aromatic-amino-acid transaminase: HBA18_07925.

Further reactions
* Prephenate => L-Arogenate. Oxaloacetate + L-Arogenate <=> L-Aspartate + Prephenate (R01731, EC 2.6.1.57). Catalysed by aromatic-amino-acid transaminase: HBA18_07925.
* L-Arogenate => L-Phenylalanine. L-Arogenate <=> L-Phenylalanine + H2O + CO2 (R00691, EC 4.2.1.51). Catalysed by chorismate mutase / prephenate dehydratase: pheA.
* Indoleglycerol phosphate <=> Indole. Indoleglycerol phosphate <=> Indole + D-Glyceraldehyde 3-phosphate (R02340, EC 4.2.1.20). Catalysed by tryptophan synthase alpha chain: trpA; tryptophan synthase beta chain: trpB.
* Indole => L-Tryptophan. L-Serine + Indole <=> L-Tryptophan + H2O (R00674, EC 4.2.1.20). Catalysed by tryptophan synthase alpha chain: trpA; tryptophan synthase beta chain: trpB.
* L-Phenylalanine => L-Tyrosine. Tetrahydrobiopterin + L-Phenylalanine + Oxygen <=> Dihydrobiopterin + L-Tyrosine + H2O (R01795, EC 1.14.16.1). Catalysed by phenylalanine-4-hydroxylase: HBA18_14280.

Modules complete in this genome
* Shikimate pathway, phosphoenolpyruvate + erythrose-4P => chorismate (M00022)
* Tryptophan biosynthesis, chorismate => tryptophan (M00023)
* Phenylalanine biosynthesis, chorismate => phenylpyruvate => phenylalanine (M00024)
* Tyrosine biosynthesis, chorismate => HPP => tyrosine (M00025)
